Organism: Aethionema arabicum
Source: PlantRegMap
Method: promoter scan with the factor's binding motif, no further support

Genes with the motif in their promoter (350):
AA101G00002, AA102G00008, AA102G00020, AA102G00052, AA102G00107, AA102G00165, AA102G00220, AA102G00229, AA102G00255, AA106G00001, AA1077G00001, AA10G00016, AA10G00122, AA10G00126, AA10G00170, AA10G00212, AA10G00288, AA10G00306, AA10G00310, AA10G00477, AA118G00070, AA11G00073, AA11G00082, AA123G00138, AA124G00006,
AA124G00008, AA124G00014, AA127G00020, AA128G00014, AA12G00005, AA12G00029, AA12G00032, AA12G00214, AA131G00005, AA131G00072, AA132G00004, AA133G00004, AA133G00008, AA138G00003, AA1469G00002, AA14G00020, AA14G00026, AA15G00130, AA15G00209, AA15G00232, AA15G00233, AA15G00234, AA15G00235, AA15G00236, AA15G00237,
AA15G00238, AA15G00284, AA15G00313, AA162G00001, AA1659G00001, AA16G00114, AA18G00013, AA18G00052, AA18G00059, AA18G00168, AA19G00015, AA19G00054, AA19G00062, AA19G00100, AA19G00119, AA19G00151, AA19G00259, AA19G00268, AA19G00285, AA19G00307, AA19G00445, AA19G00454, AA19G00488, AA1G00047, AA1G00123,
AA20G00022, AA20G00081, AA20G00085, AA20G00086, AA20G00127, AA215G00009, AA219G00002, AA21G00013, AA21G00137, AA21G00155, AA21G00175, AA21G00221, AA21G00267, AA21G00352, AA21G00394, AA21G00447, AA21G00476, AA21G00536, AA21G00571, AA224G00005, AA22G00039, AA22G00071, AA23G00011, AA244G00003, AA247G00002,
AA24G00022, AA24G00059, AA250G00003, AA25G00001, AA25G00107, AA25G00108, AA26G00089, AA26G00122, AA26G00161, AA26G00201, AA26G00222, AA26G00326, AA26G00346, AA26G00347, AA26G00377, AA26G00379, AA26G00463, AA26G00623, AA26G00624, AA26G00694, AA26G00799, AA285G00002, AA29G00051, AA29G00087, AA29G00163,
AA29G00225, AA29G00264, AA2G00120, AA2G00155, AA2G00162, AA2G00184, AA306G00002, AA30G00003, AA30G00009, AA30G00104, AA30G00115, AA30G00116, AA30G00158, AA30G00171, AA30G00201, AA30G00270, AA317G00002, AA31G00096, AA31G00422, AA31G00450, AA31G00576, AA31G00659, AA31G00882, AA322G00003, AA32G00031,
AA32G00084, AA32G00129, AA32G00130, AA32G00208, AA32G00548, AA32G00646, AA32G00671, AA32G00682, AA32G00922, AA32G00947, AA32G01042, AA33G00153, AA33G00202, AA33G00266, AA343G00004, AA34G00050, AA35G00061, AA36G00052, AA371G00004, AA37G00087, AA37G00199, AA399G00005, AA39G00036, AA39G00054, AA39G00055,
AA39G00084, AA39G00152, AA39G00291, AA39G00328, AA39G00407, AA39G00547, AA39G00676, AA3G00026, AA3G00032, AA3G00036, AA3G00044, AA3G00094, AA3G00166, AA3G00252, AA3G00253, AA405G00001, AA40G00153, AA40G00257, AA40G00295, AA40G00368, AA40G00459, AA40G00479, AA40G00480, AA40G00496, AA40G00497,
AA40G00583, AA41G00006, AA41G00030, AA428G00002, AA43G00011, AA43G00031, AA43G00041, AA43G00113, AA43G00114, AA44G00005, AA44G00046, AA44G00073, AA44G00142, AA44G00150, AA44G00165, AA44G00181, AA44G00353, AA44G00360, AA44G00487, AA44G00557, AA44G00581, AA44G00582, AA44G00592, AA44G00731, AA44G00732,
AA45G00032, AA46G00006, AA46G00007, AA46G00131, AA46G00143, AA46G00146, AA46G00158, AA47G00022, AA47G00023, AA487G00001, AA48G00027, AA49G00022, AA49G00045, AA4G00076, AA4G00135, AA4G00199, AA503G00003, AA50G00057, AA515G00002, AA52G00053, AA53G00209, AA53G00355, AA53G00600, AA53G00745, AA53G00773,
AA53G00818, AA53G01064, AA53G01067, AA53G01085, AA53G01125, AA53G01128, AA53G01176, AA53G01177, AA53G01314, AA53G01317, AA53G01355, AA53G01390, AA54G00098, AA54G00183, AA54G00238, AA54G00248, AA54G00268, AA54G00313, AA54G00315, AA54G00392, AA55G00013, AA55G00016, AA55G00050, AA56G00085, AA57G00035,
AA57G00103, AA57G00120, AA57G00242, AA57G00352, AA57G00523, AA5G00025, AA5G00076, AA5G00131, AA5G00240, AA60G00265, AA61G00033, AA61G00050, AA61G00102, AA61G00209, AA61G00232, AA61G00250, AA61G00379, AA61G00394, AA61G00509, AA61G00555, AA621G00003, AA62G00021, AA64G00005, AA65G00090, AA65G00109,
AA65G00121, AA65G00247, AA69G00048, AA69G00049, AA6G00061, AA6G00072, AA6G00075, AA6G00169, AA6G00181, AA6G00256, AA6G00342, AA71G00008, AA73G00018, AA75G00046, AA79G00031, AA79G00036, AA7G00044, AA7G00119, AA82G00004, AA87G00159, AA87G00172, AA87G00184, AA87G00355, AA87G00389, AA87G00390,
AA89G00026, AA8G00003, AA8G00173, AA8G00200, AA90G00005, AA90G00019, AA90G00075, AA91G00009, AA93G00074, AA93G00105, AA93G00140, AA93G00208, AA93G00259, AA93G00260, AA96G00004, AA96G00031, AA96G00061, AA96G00080, AA96G00131, AA96G00153, AA96G00154, AA97G00010, AA97G00032, AA98G00015, AA9G00151

Regulon: AA65G00360 targets
